A KEGG organism pathway
Organism: Moraxella ovis (Prokaryotes > Bacteria > other Gammaproteobacteria > Moraxella)
Derived from the reference map by orthology, which does not show that the pathway is active here.

Reaction sequence 1:
1. Phosphatidate => CDP-diacylglycerol. CTP + Phosphatidate <=> Diphosphate + CDP-diacylglycerol (R01799, EC 2.7.7.41). Catalysed by phosphatidate cytidylyltransferase: MOVS_04070.
2. CDP-diacylglycerol => Phosphatidylserine. CDP-diacylglycerol + L-Serine <=> CMP + Phosphatidylserine (R01800, EC 2.7.8.8). Catalysed by CDP-diacylglycerol---serine O-phosphatidyltransferase: MOVS_07905.
3. Phosphatidylserine => Phosphatidylethanolamine. Phosphatidylserine <=> Phosphatidylethanolamine + CO2 (R02055, EC 4.1.1.65). Catalysed by phosphatidylserine decarboxylase: MOVS_09050.

Further reactions:
  Phosphatidylcholine => 1-Acyl-sn-glycero-3-phosphocholine. Phosphatidylcholine + H2O <=> 1-Acyl-sn-glycero-3-phosphocholine + Fatty acid (R01315, EC 3.1.1.4). Catalysed by phospholipase A1/A2: MOVS_07520.
  Phosphatidylcholine => 2-Acyl-sn-glycero-3-phosphocholine. Phosphatidylcholine + H2O <=> 2-Acyl-sn-glycero-3-phosphocholine + Fatty acid (R01316, EC 3.1.1.32). Catalysed by phospholipase A1/A2: MOVS_07520.
  sn-Glycero-3-phosphocholine => sn-Glycerol 3-phosphate + Choline. sn-Glycero-3-phosphocholine + H2O <=> Choline + sn-Glycerol 3-phosphate (R01030, EC 3.1.4.46). Catalysed by glycerophosphoryl diester phosphodiesterase: MOVS_08700.
  sn-Glycerol 3-phosphate <=> Glycerone phosphate. sn-Glycerol 3-phosphate + NAD+ <=> Glycerone phosphate + NADH + H+ (R00842, EC 1.1.1.94). Catalysed by glycerol-3-phosphate dehydrogenase (NAD(P)+): MOVS_05545.
  sn-Glycerol 3-phosphate <=> Glycerone phosphate. sn-Glycerol 3-phosphate + NADP+ <=> Glycerone phosphate + NADPH + H+ (R00844, EC 1.1.1.94). Catalysed by glycerol-3-phosphate dehydrogenase (NAD(P)+): MOVS_05545.
  sn-Glycerol 3-phosphate => 1-Acyl-sn-glycerol 3-phosphate. sn-Glycerol 3-phosphate + Acyl-CoA <=> 1-Acyl-sn-glycerol 3-phosphate + CoA (R00851, EC 2.3.1.15). Catalysed by glycerol-3-phosphate O-acyltransferase: MOVS_09990.
  Phosphatidylserine => 2-Acyl-sn-glycero-3-phosphoserine. Phosphatidylserine + H2O <=> 2-Acyl-sn-glycero-3-phosphoserine + Fatty acid (R04034, EC 3.1.1.32). Catalysed by phospholipase A1/A2: MOVS_07520.
  Phosphatidylethanolamine => 1-Acyl-sn-glycero-3-phosphoethanolamine. Phosphatidylethanolamine + H2O <=> 1-Acyl-sn-glycero-3-phosphoethanolamine + Fatty acid (R02053, EC 3.1.1.4). Catalysed by phospholipase A1/A2: MOVS_07520.
  sn-Glycero-3-phosphoethanolamine => Ethanolamine + sn-Glycerol 3-phosphate. sn-Glycero-3-phosphoethanolamine + H2O <=> Ethanolamine + sn-Glycerol 3-phosphate (R01470, EC 3.1.4.46). Catalysed by glycerophosphoryl diester phosphodiesterase: MOVS_08700.
  Phosphatidylethanolamine => 2-Acyl-sn-glycero-3-phosphoethanolamine. Phosphatidylethanolamine + H2O <=> 2-Acyl-sn-glycero-3-phosphoethanolamine + Fatty acid (R02054, EC 3.1.1.32). Catalysed by phospholipase A1/A2: MOVS_07520.
  CDP-diacylglycerol => Phosphatidylglycerophosphate. CDP-diacylglycerol + sn-Glycerol 3-phosphate <=> CMP + Phosphatidylglycerophosphate (R01801, EC 2.7.8.5). Catalysed by CDP-diacylglycerol---glycerol-3-phosphate 3-phosphatidyltransferase: MOVS_09130.
  Phosphatidylglycerophosphate => Phosphatidylglycerol. Phosphatidylglycerophosphate + H2O <=> Phosphatidylglycerol + Orthophosphate (R02029, EC 3.1.3.27). Catalysed by phosphatidylglycerophosphatase A: MOVS_00820.
  Phosphatidylglycerol => Cardiolipin. Phosphatidylglycerol + Phosphatidylethanolamine <=> Cardiolipin + Ethanolamine (R11062, EC 2.7.8.-). Catalysed by cardiolipin synthase C: MOVS_05525.

The pathway described above: Glycerophospholipid metabolism - Moraxella ovis
KEGG pathway moi00564
Class: Metabolism > Lipid metabolism

Modules complete in this genome:
  Phosphatidylethanolamine (PE) biosynthesis, PA => PS => PE (M00093)
